(R)-noradrenaline biosynthesis in Moschus moschiferus

Class: Catecholamine biosynthesis. Proteins placed by automatic annotation (unreviewed entries).

Sub-pathway: (R)-noradrenaline from dopamine
Step 1 of 1: dopamine beta-monooxygenase (EC 1.14.17.1). Genes: DBH (A0A8C6E272)
  dopamine + 2 L-ascorbate + O2 = (R)-noradrenaline + 2 monodehydro-L-ascorbate radical + H2O [RHEA:19117]
